One subsystem of Gut microbiome atlas model msp_1114, a genome-scale metabolic model of Allisonella histaminiformans (metagenomic species pangenome msp_1114): 5 reactions.
The model file names no subsystems; reactions are grouped by the subsystem or pathway that their identifiers have in BiGG, VMH, KEGG or MetaCyc, so a group may be only a fragment of its pathway.

1. N-Formylanthranilate amidohydrolase, EC 3.5.1.9
   H2O + Formylanthranilate <=> Formate + H+ + Anthranilate  (cytosol)

2. N-Formyl-L-kynurenine amidohydrolase, EC 3.5.1.9
   H2O + N-Formylkynurenine <=> Formate + H+ + L-Kynurenine  (cytosol)

3. Aryl-formylamine amidohydrolase, EC 3.5.1.9
   H2O + 5-Hydroxy-N-formylkynurenine <=> Formate + H+ + 5-Hydroxykynurenine  (cytosol)

4. 3-Indoleacetonitrile aminohydrolase, EC 3.5.5.1
   2 H2O + 3-Indoleacetonitrile <=> NH3 + Indoleacetate  (cytosol)

5. Indole-3-acetamide amidohydrolase, EC 3.5.1.4
   H2O + Indole-3-acetamide => NH3 + Indoleacetate  (cytosol)

Subsystem: Tryptophan metabolism